Fructose and mannose metabolism in unclassified Clostridiales 5 (metagenomic species pangenome msp_0566)
Subsystem of Gut microbiome atlas model msp_0566, a genome-scale metabolic model of unclassified Clostridiales 5 (metagenomic species pangenome msp_0566). It holds 5 reactions.
The model file names no subsystems; reactions are grouped by the subsystem or pathway that their identifiers have in BiGG, VMH, KEGG or MetaCyc, so a group may be only a fragment of its pathway.

- NAD + Sorbitol <=> NADH + H+ + D-Fructose in the cytosol. D-Glucitol:NAD+ 2-oxidoreductase (EC 1.1.1.14, 1.1.1.15), no gene assigned.
- L-Fuculose1-phosphate <=> Glycerone-phosphate + L-Lactaldehyde in the cytosol. L-Fuculose-1-phosphate lactaldehyde-lyase (EC 4.1.2.17), no gene assigned.
- L-Rhamnulose 1-phosphate <=> Glycerone-phosphate + L-Lactaldehyde in the cytosol. L-Rhamnulose-1-phosphate lactaldehyde-lyase (EC 4.1.2.19), no gene assigned.
- L-Rhamnose <=> L-Rhamnulose in the cytosol. L-Rhamnose ketol-isomerase (EC 5.3.1.14), no gene assigned.
- ATP + L-Rhamnulose <=> ADP + L-Rhamnulose 1-phosphate in the cytosol. ATP:L-rhamnulose 1-phosphotransferase (EC 2.7.1.5), no gene assigned.